Urea degradation in Fonsecaea erecta

Class: Nitrogen metabolism. Proteins placed by automatic annotation (unreviewed entries).

Sub-pathway: CO(2) and NH(3) from urea (urease route)
Step 1 of 1: urease (EC 3.5.1.5). Genes: AYL99_07691 (A0A178ZGK2)
  urea + 2 H2O + H(+) = hydrogencarbonate + 2 NH4(+) [RHEA:20557]
